# Polyamine metabolism > spermidine biosynthesis > spermine synthase

Organism: Spirodela polyrhiza
Source: MapMan bin assignment (PLAZA 5.0)

Genes assigned to this bin (1):
- Spipo26G0016400

Identifier: 8.2.3
Parent bin: Polyamine metabolism > spermidine biosynthesis
